Glutathione metabolism in Methanomassiliicoccus luminyensis B10
Subsystem of AGORA2 Methanomassiliicoccus luminyensis B10, a genome-scale metabolic model of Methanomassiliicoccus luminyensis B10, version 2.01. It holds 3 reactions and 4 genes.
Reactions are grouped by the subsystem they have in other AGORA2 strains.

1. Alanyl Aminopeptidase (Cys-Gly) (AMPTASECG), EC 3.4.11.1, 3.4.11.2, 3.4.11.23, 3.4.13.-, 3.4.13.18
   L-cysteinylglycine + H2O -> L-cysteine + Glycine  (cytoplasm)
   Genes: g.223963.CDS.464 or g.223963.CDS.1018 or g.223963.CDS.1251
   Rhea 28786; KEGG R00899; MetaNetX MNXR95828

2. 5-Oxoproline Amidohydrolase (ATP-Hydrolysing) (Ir) (OPAHir), EC 3.5.2.9
   5-oxoprolinate + ATP + 2 H2O -> ADP + L-glutamate + H+ + phosphate  (cytoplasm)
   Genes: g.223963.CDS.1904
   MetaNetX MNXR33124

3. Gamma-glutamyltransferase (GGTA), EC 2.3.2.2
   L-cysteinylglycine + L-glutamate -> Reduced glutathione + H2O  (cytoplasm)
   MetaNetX MNXR31648

Genes: g.223963.CDS.464, g.223963.CDS.1018, g.223963.CDS.1251, g.223963.CDS.1904